Clusters of the STRING functional association network
Organism: Zea mays

Negative regulation of cytokinin-activated signaling pathway, and Squamosa promoter-binding-like protein: EREB161, Gl15, Umc2204, TGA1, TGA1-2
Alfin1-like, PHD finger: Umc1737, B4FCH3_MAIZE, B4FK95_MAIZE, ALF19, Pco073257a
Mixed, incl. Plant ovule morphogenesis, and Zinc finger, Dof-type: DOF7, MADS17, Zmm27, Ov23, DOF10, MYB57
Mixed, incl. Stress enhanced protein 1/2, chloroplastic, and Plant ovule morphogenesis: A0A1D6DWY7, A0A1D6E7A2, A0A1D6H3W5, A0A1D6JFF9, A0A1D6LLG0, A0A1D6PYM7, TCP30
Mixed, incl. Regulation of seed growth, and Regulation of cell fate determination: LOC100284381, A0A1D6EA91, A0A1D6EIH7, A0A1D6EPL5, A0A1D6FIF8, A0A1D6H5Q5, LOC100284829, A0A1D6KK85, A0A1D6LLA3, A0A1D6LLA4, ZCN11, A0A1D6M301, A0A1D6MTL3, A0A1D6MW00, A0A1D6N241, ZCN4, ZCN5, ZCN6, B4F9N8_MAIZE, WRKY45, Umc1359, C0PNW7_MAIZE, Cl12347_2a, Pco071587, K7UB59_MAIZE, K7UXI5_MAIZE, WAXY
Mixed, incl. Regulation of cell fate determination, and Regulation of seed growth: A0A1D6EA91, A0A1D6EIH7, A0A1D6EPL5, A0A1D6H5Q5, LOC100284829, A0A1D6KK85, A0A1D6LLA3, A0A1D6LLA4, ZCN11, A0A1D6M301, A0A1D6MTL3, A0A1D6MW00, ZCN4, ZCN5, ZCN6, B4F9N8_MAIZE, WRKY45, C0PNW7_MAIZE, Cl12347_2a, Pco071587, K7UB59_MAIZE, WAXY
Mixed, incl. Protein Sip5/DA2, and Actinin-type actin-binding domain, conserved site: A0A1D6EPL5, A0A1D6H5Q5, LOC100284829, A0A1D6LLA3, A0A1D6LLA4, A0A1D6M301, A0A1D6MTL3, A0A1D6MW00, C0PNW7_MAIZE, Pco071587, WAXY
Mixed, incl. Protein Sip5/DA2, and ADP-glucose-starch glucosyltransferase activity: A0A1D6LLA3, A0A1D6LLA4, A0A1D6M301, A0A1D6MW00, Pco071587, WAXY
Mixed, incl. Actinin-type actin-binding domain, conserved site, and Protein Sip5/DA2: A0A1D6EPL5, A0A1D6H5Q5, LOC100284829, A0A1D6MTL3, C0PNW7_MAIZE
Regulation of cell fate determination, and Phosphatidylethanolamine-binding, conserved site: A0A1D6EA91, A0A1D6EIH7, A0A1D6KK85, ZCN11, ZCN4, ZCN5, ZCN6, B4F9N8_MAIZE, WRKY45, Cl12347_2a, K7UB59_MAIZE
Regulation of cell fate determination, and Phosphatidylethanolamine-binding, conserved site: A0A1D6EIH7, ZCN11, ZCN5, ZCN6, Cl12347_2a, K7UB59_MAIZE
Circadian rhythm - plant, and Photoreceptor activity: A0A1D6EBP4, A0A1D6ELJ8, A0A1D6EM20, A0A1D6FDV1, A0A1D6FJK9, A0A1D6FJL0, A0A1D6FKQ9, A0A1D6G4Q6, LOC103626364, A0A1D6GYW3, LOC103626626, A0A1D6H1Q2, A0A1D6H6F8, Siu50817b, A0A1D6HD83, LOC100286122, A0A1D6HRS3, A0A1D6HSJ9, A0A1D6IYC8, A0A1D6J041, A0A1D6J7Y3, A0A1D6JW68, A0A1D6KQ74, LOC103629610, A0A1D6LQ45, A0A1D6MDC2, LOC103630791, A0A1D6MJ48, A0A1D6MR87, A0A1D6N976, Pco135758, A0A1D6NLH9, Phot1, A0A1D6P5I6, LOC100279342, A0A1Q0XTC6, A0A1X7YHM0, TCP4, B8A2L5_MAIZE, C0PGG9_MAIZE, bHLH65, TIDP3698, K7TIH0_MAIZE, K7TXG5_MAIZE, K7TYK6_MAIZE, K7U156_MAIZE, K7VAC7_MAIZE, K7VQH0_MAIZE, K7VU84_MAIZE, PHYA1, phyB2, phyB1, phyA1
Circadian rhythm - plant, and Blue light photoreceptor activity: A0A1D6ELJ8, A0A1D6FDV1, A0A1D6FKQ9, A0A1D6G4Q6, A0A1D6GYW3, A0A1D6H1Q2, Siu50817b, LOC100286122, A0A1D6HRS3, A0A1D6IYC8, A0A1D6J041, A0A1D6J7Y3, A0A1D6JW68, A0A1D6KQ74, A0A1D6LQ45, A0A1D6MDC2, LOC103630791, A0A1D6MJ48, A0A1D6MR87, Pco135758, Phot1, A0A1D6P5I6, LOC100279342, A0A1Q0XTC6, B8A2L5_MAIZE, C0PGG9_MAIZE, bHLH65, TIDP3698, K7TIH0_MAIZE, K7TXG5_MAIZE, K7U156_MAIZE, K7VAC7_MAIZE, K7VQH0_MAIZE, K7VU84_MAIZE, PHYA1, phyB2, phyB1, phyA1
Photoreceptor activity, and Transcription factor PIF3-like: A0A1D6ELJ8, A0A1D6FDV1, A0A1D6GYW3, A0A1D6H1Q2, A0A1D6HRS3, A0A1D6IYC8, A0A1D6J041, A0A1D6JW68, A0A1D6KQ74, A0A1D6MJ48, A0A1D6MR87, Phot1, A0A1D6P5I6, A0A1Q0XTC6, C0PGG9_MAIZE, bHLH65, TIDP3698, K7TIH0_MAIZE, K7U156_MAIZE, PHYA1, phyB2, phyB1, phyA1
Blue light photoreceptor activity, and Detection of visible light: A0A1D6ELJ8, A0A1D6FDV1, A0A1D6H1Q2, A0A1D6HRS3, A0A1D6IYC8, A0A1D6JW68, A0A1D6KQ74, Phot1, A0A1Q0XTC6, bHLH65, PHYA1, phyA1
Phytochrome chromophore binding site, and Blue light photoreceptor activity: A0A1D6H1Q2, A0A1D6IYC8, A0A1D6JW68, Phot1, PHYA1, phyA1
Detection of visible light, and PAS-associated, C-terminal: A0A1D6ELJ8, A0A1D6FDV1, A0A1D6HRS3, A0A1D6KQ74, A0A1Q0XTC6, bHLH65
Negative regulation of circadian rhythm, and GIGANTEA: A0A1D6J041, A0A1D6MJ48, C0PGG9_MAIZE, TIDP3698, K7U156_MAIZE
Mixed, incl. Cryptochrome, plant, and Transcriptional activator Hac1/HY5: A0A1D6FKQ9, Siu50817b, LOC100286122, A0A1D6J7Y3, A0A1D6MDC2, LOC103630791, Pco135758, LOC100279342, B8A2L5_MAIZE, K7TXG5_MAIZE, K7VAC7_MAIZE, K7VQH0_MAIZE, K7VU84_MAIZE
Transcriptional activator Hac1/HY5, and Cryptochrome C-terminal: A0A1D6FKQ9, Siu50817b, A0A1D6J7Y3, A0A1D6MDC2, LOC100279342, K7TXG5_MAIZE, K7VAC7_MAIZE, K7VQH0_MAIZE
Protein EARLY FLOWERING 3-like, and Cryptochrome, plant: LOC100286122, LOC103630791, Pco135758, B8A2L5_MAIZE, K7VU84_MAIZE
Circadian rhythm - plant, and Two-component response regulator ARR-like: A0A1D6EBP4, A0A1D6EM20, LOC103626364, LOC103626626, A0A1D6H6F8, A0A1D6HD83, A0A1D6HSJ9, LOC103629610, A0A1D6N976, A0A1D6NLH9, A0A1X7YHM0, TCP4, K7TYK6_MAIZE
Kelch motif, and Response regulator receiver domain: A0A1D6EBP4, A0A1D6EM20, LOC103626364, LOC103626626, LOC103629610
rRNA-processing protein Efg1, and Fyv7/TAP26: A0A1D6FC51, Pco092396, LOC100276722, A0A1D6KIQ9, A0A1D6LN62, LOC103157009
Mixed, incl. Gibberellin binding, and Transcriptional regulator DELLA protein N terminal: LOC100283034, A0A1D6KG38, LOC103630348, LOC103650192, A0A1D6PAY7, A0A1D6Q3S6, A0A1D6QNU1, K7VVH3_MAIZE, d9, D8
Mixed, incl. Gibberellin binding, and Transcriptional regulator DELLA protein N terminal: LOC100283034, LOC103630348, LOC103650192, A0A1D6Q3S6, d9
Mixed, incl. MKRN-like, and E3 ubiquitin-protein ligase RFWD3: A0A1D6HIE7, A0A1D6M0L4, A0A1D6MFC2, Gpm902, B4FIG1_MAIZE, B8A2Q1_MAIZE
Mixed, incl. LNK family, and Transcription factor LUX/BOA-like: A0A1D6F525, A0A1D6FFP1, A0A1D6FVJ6, A0A1D6G691, A0A1D6HAA5, A0A1D6HKQ3, A0A1D6HZR5, LOC100282764, A0A1D6KNK8, A0A1D6MAW0, A0A1D6MTK8, LOC109945291, A0A1D6N7C9, Pco115768, EREB203, B4FTS9_MAIZE, C0HGW1_MAIZE, C0PFN2_MAIZE, K7V8Y4_MAIZE
LNK family, and Response regulator receiver domain: A0A1D6F525, A0A1D6FFP1, A0A1D6FVJ6, A0A1D6G691, A0A1D6HAA5, A0A1D6HKQ3, A0A1D6MTK8, Pco115768, C0HGW1_MAIZE, C0PFN2_MAIZE
LNK family: A0A1D6FVJ6, A0A1D6HAA5, A0A1D6HKQ3, A0A1D6MTK8, C0HGW1_MAIZE
Transcription factor LUX/BOA-like, and Senescence regulator: LOC100282764, A0A1D6MAW0, LOC109945291, A0A1D6N7C9, EREB203, B4FTS9_MAIZE, K7V8Y4_MAIZE
Mixed, incl. Selenium binding, and Flowering-promoting factor 1: A0A1D6EFV6, A0A1D6ETT5, LOC103647929, A0A1D6FHA4, A0A1D6G5V8, A0A1D6G695, A0A1D6HGH8, A0A1D6I9R1, LOC103633548, A0A1D6IXA6, A0A1D6J4Q0, A0A1D6LHL2, LOC107521947, A0A1D6Q7X7, LOC100381775, B6TDT5_MAIZE, K7VMU4_MAIZE
Mixed, incl. Flowering-promoting factor 1, and Response to flooding: A0A1D6EFV6, A0A1D6ETT5, LOC103647929, A0A1D6I9R1, LOC103633548, A0A1D6IXA6, A0A1D6J4Q0, LOC107521947, LOC100381775, B6TDT5_MAIZE, K7VMU4_MAIZE
Flowering-promoting factor 1, and Two-component response regulator ARR-like: A0A1D6ETT5, LOC103647929, A0A1D6I9R1, LOC103633548, A0A1D6J4Q0, LOC100381775
Response to flooding, and mRNA stabilization: A0A1D6EFV6, A0A1D6IXA6, LOC107521947, B6TDT5_MAIZE, K7VMU4_MAIZE
Selenium binding: A0A1D6G5V8, A0A1D6G695, A0A1D6HGH8, A0A1D6LHL2, A0A1D6Q7X7
Regulation of red or far-red light signaling pathway, and LOTUS-like domain: A0A1D6GG70, A0A1D6IX34, A0A1D6JPC4, A0A1D6MEM6, Pco123421(364)
Mixed, incl. Adenosine deaminase/editase, and Purine-rich element binding protein family: LOC100382535, A0A1D6DVE4, A0A1D6F0G1, A0A1D6FBT4, A0A1D6G3L6, LOC103626987, A0A1D6J5G4, A0A1D6J754, A0A1D6JH47, Si683003c04, A0A1D6N9B3, A0A1D6PZG4, LOC103653365, A0A1D6QBN7, A0A1D6QI46, Uaz7c01h10, B4FYX0_MAIZE, C4J970_MAIZE, K7VG00_MAIZE
Mixed, incl. Adenosine deaminase/editase, and WD-repeat protein SPA1/2/3/4: A0A1D6DVE4, A0A1D6F0G1, A0A1D6G3L6, A0A1D6J5G4, Si683003c04, A0A1D6N9B3, A0A1D6PZG4, LOC103653365, A0A1D6QBN7, A0A1D6QI46, C4J970_MAIZE, K7VG00_MAIZE
Mixed, incl. WD-repeat protein SPA1/2/3/4, and E3 ubiquitin-protein ligase BAH1: A0A1D6F0G1, A0A1D6G3L6, Si683003c04, A0A1D6N9B3, A0A1D6PZG4, A0A1D6QI46
